A KEGG organism pathway
Organism: Colius striatus (speckled mousebird) (Eukaryotes > Animals > Birds > other Telluraves)
Derived from the reference map by orthology, which does not show that the pathway is active here.

Reaction sequence 1
(1) Lactosylceramide => Globotriaosylceramide. UDP-D-galactose + Lactosylceramide <=> UDP + Globotriaosylceramide (R05960, EC 2.4.1.228). Catalysed by lactosylceramide 4-alpha-galactosyltransferase: A4GALT (104552297), 104556146.
(2) Globotriaosylceramide => Globoside. UDP-N-acetyl-D-galactosamine + Globotriaosylceramide <=> UDP + Globoside (R05962, EC 2.4.1.79). Catalysed by galactosylgalactosylglucosylceramide beta-D-acetylgalactosaminyltransferase: B3GALNT1 (104560631).

Further reactions
* iGb3-Cer => iGb4-Cer. UDP-N-acetyl-D-galactosamine + iGb3-Cer <=> UDP + iGb4-Cer (R11321, EC 2.4.1.79). Catalysed by galactosylgalactosylglucosylceramide beta-D-acetylgalactosaminyltransferase: B3GALNT1.
* iGb4-Cer => (Gal)2 (GalNAc)2 (Glc)1 (Cer)1. UDP-N-acetyl-D-galactosamine + iGb4-Cer <=> UDP + G02977 (R11322, EC 2.4.1.88). Catalysed by globoside alpha-N-acetylgalactosaminyltransferase: GBGT1 (104552838).
* Globoside => Globotriaosylceramide. H2O + Globoside <=> N-Acetyl-D-galactosamine + Globotriaosylceramide (R05963, EC 3.2.1.52). Catalysed by hexosaminidase: HEXA (104561264), HEXB (104563907).
* Globoside => Galactosylgloboside. UDP-D-galactose + Globoside <=> UDP + Galactosylgloboside (R05964, EC 2.4.1.-). Catalysed by beta-1,3-galactosyltransferase 5: B3GALT5 (104555820).
* (Gal)4 (GalNAc)1 (Glc)1 (GlcNAc)1 (Cer)1 => (Gal)4 (GalNAc)1 (Glc)1 (GlcNAc)1 (LFuc)1 (Cer)1. GDP-L-fucose + G00103 <=> GDP + G00104 (R05904, EC 2.4.1.152). Catalysed by 4-galactosyl-N-acetylglucosaminide 3-alpha-L-fucosyltransferase: FUT9 (104555540).
* Monosialylgalactosylgloboside => V3(NeuAc)2-Gb5Cer. Monosialylgalactosylgloboside + CMP-N-acetylneuraminate <=> V3(NeuAc)2-Gb5Cer + CMP (R13175, EC 2.4.3.8). Catalysed by alpha-N-acetylneuraminate alpha-2,8-sialyltransferase (sialyltransferase 8A): ST8SIA1 (104564133).
* Globoside => Forssman antigen. UDP-N-acetyl-D-galactosamine + Globoside <=> UDP + Forssman antigen (R05965, EC 2.4.1.88). Catalysed by globoside alpha-N-acetylgalactosaminyltransferase: GBGT1.
* Forssman antigen => Globoside. H2O + Forssman antigen <=> N-Acetyl-D-galactosamine + Globoside (R05966, EC 3.2.1.49). Catalysed by alpha-N-acetylgalactosaminidase: NAGA (104560837).
* Globoside => IV4-alpha-Gal-Gb4Cer. UDP-D-galactose + Globoside <=> UDP + IV4-alpha-Gal-Gb4Cer (R11376, EC 2.4.1.228). Catalysed by lactosylceramide 4-alpha-galactosyltransferase: A4GALT, 104556146.
* IV4-alpha-Gal-Gb4Cer => NORint. UDP-N-acetyl-D-galactosamine + IV4-alpha-Gal-Gb4Cer <=> UDP + NORint (R11379, EC 2.4.1.79). Catalysed by galactosylgalactosylglucosylceramide beta-D-acetylgalactosaminyltransferase: B3GALNT1.
* NORint => NOR2 antigen. UDP-D-galactose + NORint <=> UDP + NOR2 antigen (R11377, EC 2.4.1.228). Catalysed by lactosylceramide 4-alpha-galactosyltransferase: A4GALT, 104556146.

Name of this pathway: Glycosphingolipid biosynthesis - globo and isoglobo series - Colius striatus (speckled mousebird)
KEGG pathway csti00603
Class: Metabolism > Glycan biosynthesis and metabolism

Modules complete in this genome
* Glycosphingolipid biosynthesis, globo-series, LacCer => Gb4Cer (M00068)
